Organism: Sus scrofa

Ligands in cell-cell communication lists:
1. IL1A (Interleukin-1 alpha): listed by ConnectomeDB2025; inferred from the human pair; PMID 2946959
2. IL1B (Interleukin-1 beta): listed by ConnectomeDB2025; inferred from the human pair; PMID 9062193, 9820540

Receptor: IL1R1